# AT1G35560 targets

Organism: Arabidopsis thaliana
Source: PlantRegMap

Targets with a motif in open or footprinted chromatin (571):
AAC3, AAH, ACP4, ACYB-2, ADC2, AGP22, AILP1, APG8H, APX1, ARI11, ARK2, ARO3, ARP4, ASE2, ASL9, ASP2, AT-HSFB2B, AT1G01453, AT1G01725, AT1G01730, AT1G01880, AT1G02660, AT1G03106, AT1G04150, AT1G04480,
AT1G04645, AT1G04990, AT1G05136, AT1G05780, AT1G05860, AT1G06002, AT1G07885, AT1G09995, AT1G10280, AT1G10417, AT1G11940, AT1G12230, AT1G12290, AT1G12490, AT1G12990, AT1G13830, AT1G15480, AT1G15740, AT1G15800, AT1G15970, AT1G16790, AT1G18950, AT1G19490, AT1G20070, AT1G20880,
AT1G20890, AT1G22065, AT1G24160, AT1G25520, AT1G28190, AT1G29880, AT1G30170, AT1G31670, AT1G32530, AT1G33250, AT1G33420, AT1G33700, AT1G33810, AT1G35220, AT1G36990, AT1G42440, AT1G44830, AT1G48280, AT1G49310, AT1G50630, AT1G53690, AT1G53785, AT1G55830, AT1G56220, AT1G56540,
AT1G60080, AT1G60890, AT1G61640, AT1G62290, AT1G62301, AT1G63340, AT1G63640, AT1G65870, AT1G66290, AT1G66330, AT1G67000, AT1G67450, AT1G68180, AT1G69000, AT1G71110, AT1G71210, AT1G72175, AT1G73110, AT1G73430, AT1G73490, AT1G74470, AT1G75070, AT1G76460, AT1G77040, At1g78690p,
AT1G78760, AT1G78880, AT1G78882, AT1G78890, AT1G79870, AT1G79910, AT1G79950, AT1G80130, AT1G80550, AT1G80555, AT2G02660, AT2G16450, AT2G21520, AT2G23650, AT2G23890, AT2G23985, AT2G25260, AT2G25520, AT2G29070, AT2G29654, AT2G29670, AT2G31560, AT2G32560, AT2G35880, AT2G36350,
AT2G37435, AT2G38500, AT2G39805, AT2G40430, AT2G40700, AT2G41780, AT2G41890, AT2G42100, AT2G44730, AT2G45100, AT2G45685, AT2G46380, AT2G46580, AT2G46890, AT2G46995, AT2G47370, AT2G47380, AT3G01310, AT3G01400, AT3G01472, AT3G01860, AT3G03960, AT3G04732, AT3G04760, AT3G04850,
AT3G05510, AT3G06070, AT3G06470, AT3G07190, AT3G07690, AT3G08762, AT3G09080, AT3G09085, AT3G10415, AT3G12170, AT3G12290, AT3G12685, AT3G13510, AT3G13800, AT3G13880, AT3G14410, AT3G15220, AT3G15548, AT3G17020, AT3G17850, AT3G18060, AT3G18670, AT3G18770, AT3G20280, AT3G21140,
AT3G21300, AT3G23960, AT3G24840, AT3G28193, AT3G44380, AT3G45040, AT3G45050, AT3G49210, AT3G49460, AT3G50650, AT3G50651, AT3G51171, AT3G51870, AT3G52860, AT3G53950, AT3G56250, AT3G56290, AT3G56320, AT3G56330, AT3G56370, AT3G57060, AT3G57062, AT3G58090, AT3G60370, AT3G61723,
AT3G62220, AT3G63270, AT3G63380, AT4G03360, AT4G11120, AT4G14200, AT4G16500, AT4G16630, AT4G17480, AT4G17560, AT4G17760, AT4G20930, AT4G21740, AT4G22090, AT4G22785, AT4G23420, AT4G23635, AT4G24030, AT4G24290, AT4G25070, AT4G26555, AT4G26730, AT4G26770, AT4G27380, AT4G27450,
AT4G27870, AT4G28230, AT4G28240, AT4G29090, AT4G29310, AT4G30600, AT4G30780, AT4G31615, AT4G32030, AT4G34840, AT4G35880, AT4G36245, AT4G36820, AT4G38480, AT4G38545, AT4G38550, AT4G39195, AT4G39985, AT5G02160, AT5G03360, AT5G05890, AT5G06980, AT5G08565, AT5G09770, AT5G13917,
AT5G14230, AT5G14690, AT5G14790, AT5G16200, AT5G16250, AT5G18590, AT5G19930, AT5G19940, AT5G21020, AT5G21970, AT5G22050, AT5G24610, AT5G24810, AT5G27920, AT5G35730, AT5G38300, AT5G40250, AT5G40700, AT5G40860, AT5G41560, AT5G41670, AT5G41675, AT5G41680, AT5G41940, AT5G43400,
AT5G43640, AT5G44320, AT5G46560, AT5G47430, AT5G47435, AT5G51440, AT5G51620, AT5G51910, AT5G52330, AT5G53500, AT5G55530, AT5G55840, AT5G56260, AT5G56460, AT5G56670, AT5G57000, AT5G57410, AT5G57580, AT5G58110, AT5G59020, AT5G59540, AT5G60190, AT5G60700, AT5G61590, AT5G61880,
AT5G61997, AT5G62570, AT5G63500, AT5G64320, AT5G64590, AT5G64780, AT5G64790, AT5G65030, AT5G65470, AT5G66240, AT5G66290, AT5G66480, AT5G66770, AT5G66910, AT5G67455, ATAF1, ATERDJ3B, ATHM3, ATIM, ATMIN7, ATOZI1, ATPMEPCRB, AtRZ-1c, ATSIK, ATTPPA,
BAC2, BBX9, BES1, BETA-VPE, BGAL1, BGAL12, BGLU11, BIM2, BON1, BON2, BPEp, BRU6, BT5, BTI2, BZR1, CAT8, CCoAOMT1, CDC48C, CDKD1;1, CDT1B, CER1, CES, CESA2, CESA6, CIA2,
cICDH, CIP1, CIPK9, CNGC6, COL9, COR314-TM2, cpHsc70-1, CRN, CRR7, CSY3, CXIP2, CYCA1;2, CYCP1;1, CYP705A32, CYP71A26, CYP71B23, CYP71B28, CYP84A4, CYP86C3, DAC, DAF1, DCP2, DDF1, DEG2, DFD,
DGK2, DIM1B, DMS11, DOT1, EBS1, EC1.4, ECT10, EDA34, EDR1, EDS16, ELF9, emb1688, emb2734, EMB2794, EMB2813, EMB3010, EPC1, ERS2, ESE3, ETL1, EXO70A2, EXO70H4, EYE, FAD2, FBA7,
FER1, Fes1B, Fes1C, FHL, FLA17, ftsh4, G3Pp4, GAMMA CAL1, GAUT15, GC6, GGH1, GGT1, GID1A, GID1B, GLCAK, GLR5, GLY3, GolS2, GOX2, GRF11, GRF9, GTE2, GTE7, GTR2, HA2,
HB-1, HB6, HIP1, HLL, HOS1, HSF1, HSFA2, HSFA3, HY2, HY5, IAA10, IAA5, IDD14, IQD1, IQD28, KCO5, KIPK, KT1, KUP3, LAF3, LBD4, LBD41, LCB1, MAP65-1, MAP65-2,
MEE32, MEE65, MGP3, MIPS1, MIR166a, MIR472, MLP423, mMDH2, MRL1, MYA1, MYB118, MYBL2, NAC004, NAC044, NAC3, NACA2, NAGS2, NAK, NDA1, NEF1, NEK4, NET3A, NF-YC3, NG1, NIA1,
NPSN11, NPY5, NUDT16, NUFIP, OASA2, OCT5, OEP16-3, OFP1, ORA59, PAPS3, PCME, PDF2.5, PDX1.2, PERK15, PEX6, PFI, PHS1, PHT4;5, PKP-BETA1, PLDALPHA1, PLS, PnsB1, PnsL2, PnsL4, POL,
POM1, PORA, PPa5, PPX1, PRXQ, PTAC16, PUM19, PUP10, RAB1A, RABA4C, RABA4D, RANGAP1, RAV1, RBE, RBL14, RBP47A, RBP47B, RBR1, RHA2B, RHD3, RHF2A, ROP10, ROP9, RPK1, RPN1A,
RPS15, SBE2.2, SBH2, SCE1, SCPL49, SFC, SIG4, SK6, smB, SNRK2.4, SNRK2.7, SPDS2, SPIK, STO, SWI3A, SYN4, SYNC1, TCP11, Tic62, TIP1;3, TIR1, TMAC2, TOC120, Toc90, TPK4,
TPR2, TRM82, TUA5, UBC25, UBC37, UBQ10, UCP3, UMAMIT47, VEL1, VHP2;2, VIIIB, VLN1, VMA10, WIP3, WRKY11, WRKY67, XIH, XLG1, YUC8, ZAP1, ZFN2
